Organism: Streptomyces griseorubiginosus. Proteins placed by automatic annotation (unreviewed entries).

Sub-pathway: L-threonine from L-aspartate
Step 2 of 5: aspartate-semialdehyde dehydrogenase (EC 1.2.1.11). Genes: asd (AQJ54_31090, A0A101RV61), asd (AQJ54_07560, A0A117R3U1)
  L-aspartate 4-semialdehyde + phosphate + NADP(+) = 4-phospho-L-aspartate + NADPH + H(+) [RHEA:24284]
Step 3 of 5: homoserine dehydrogenase (EC 1.1.1.3). Genes: AQJ54_04525 (A0A117P4V3)
  L-homoserine + NAD(+) = L-aspartate 4-semialdehyde + NADH + H(+) [RHEA:15757]
  L-homoserine + NADP(+) = L-aspartate 4-semialdehyde + NADPH + H(+) [RHEA:15761]
Step 4 of 5: homoserine kinase (EC 2.7.1.39). Genes: thrB (AQJ54_04535, A0A101SAG6)
  L-homoserine + ATP = O-phospho-L-homoserine + ADP + H(+) [RHEA:13985]
Step 5 of 5: threonine synthase (EC 4.2.3.1). Genes: AQJ54_04530 (A0A101S9X7)
  O-phospho-L-homoserine + H2O = L-threonine + phosphate [RHEA:10840]

Pathway: L-threonine biosynthesis (amino-acid biosynthesis) in Streptomyces griseorubiginosus.
